A KEGG organism pathway
Organism: Aeromicrobium chenweiae (Prokaryotes > Bacteria > Actinomycetota > Aeromicrobium)
Projected from a reference pathway through KEGG orthologs, so not all of it need apply to this organism.

## Reactions
  Cholesterol => Cholest-4-en-3-one. Cholesterol + Oxygen <=> Cholest-4-en-3-one + Hydrogen peroxide (R01459, EC 1.1.3.6). Catalysed by cholesterol oxidase: C3E78_01080, C3E78_10435, C3E78_14490.
  (2E)-3-[(3aS,4S,5R,7aS)-5-Hydroxy-7a-methyl-1-oxooctahydro-1H-inden-4-yl]prop-2-enoyl-CoA => 3-[(3aS,4S,5R,7aS)-5-Hydroxy-7a-methyl-1-oxooctahydro-1H-inden-4-yl]-3-hydroxypropanoyl-CoA. (2E)-3-[(3aS,4S,5R,7aS)-5-Hydroxy-7a-methyl-1-oxooctahydro-1H-inden-4-yl]prop-2-enoyl-CoA + H2O <=> 3-[(3aS,4S,5R,7aS)-5-Hydroxy-7a-methyl-1-oxooctahydro-1H-inden-4-yl]-3-hydroxypropanoyl-CoA (R13477, EC 4.2.1.-). Catalysed by enoyl-CoA hydratase: C3E78_14135, C3E78_17030.
  3-[(3aS,4S,5R,7aS)-5-Hydroxy-7a-methyl-1-oxooctahydro-1H-inden-4-yl]-3-oxopropanoyl-CoA => Acetyl-CoA + (3aS,4S,5R,7aS)-5-Hydroxy-7a-methyl-1-oxooctahydro-1H-indene-4-carboxyl-CoA. 3-[(3aS,4S,5R,7aS)-5-Hydroxy-7a-methyl-1-oxooctahydro-1H-inden-4-yl]-3-oxopropanoyl-CoA + CoA <=> (3aS,4S,5R,7aS)-5-Hydroxy-7a-methyl-1-oxooctahydro-1H-indene-4-carboxyl-CoA + Acetyl-CoA (R13479, EC 2.3.1.16). Catalysed by acetyl-CoA acyltransferase: C3E78_01225, C3E78_02930.
  9-Carboxy-6-methyl-3,7-dioxononanoyl-CoA => Acetyl-CoA + 7-Carboxy-4-methyl-5-oxoheptanoyl-CoA. 9-Carboxy-6-methyl-3,7-dioxononanoyl-CoA + CoA <=> 7-Carboxy-4-methyl-5-oxoheptanoyl-CoA + Acetyl-CoA (R13483, EC 2.3.1.16). Catalysed by acetyl-CoA acyltransferase: C3E78_01225, C3E78_02930.
  7-Carboxy-4-methyl-5-oxoheptanoyl-CoA => (2E)-7-Carboxy-4-methyl-5-oxohept-2-enoyl-CoA. 7-Carboxy-4-methyl-5-oxoheptanoyl-CoA + Acceptor <=> (2E)-7-Carboxy-4-methyl-5-oxohept-2-enoyl-CoA + Reduced acceptor (R13484, EC 1.3.99.-). Catalysed by acyl-CoA dehydrogenase: C3E78_14075.
  (25R)-3-Oxocholest-4-en-26-oyl-CoA <=> (25S)-3-Oxocholest-4-en-26-oyl-CoA (R13462, EC 5.1.99.4). Catalysed by alpha-methylacyl-CoA racemase: C3E78_02900, C3E78_17695.
  3,24-Dioxocholest-4-en-26-oyl-CoA => Propanoyl-CoA + 3-Oxochol-4-en-24-oyl-CoA. 3,24-Dioxocholest-4-en-26-oyl-CoA + CoA <=> 3-Oxochol-4-en-24-oyl-CoA + Propanoyl-CoA (R13467, EC 2.3.1.16). Catalysed by acetyl-CoA acyltransferase: C3E78_01225, C3E78_02930.
  3,22-Dioxochol-4-en-24-oyl-CoA => Acetyl-CoA + 3-Oxopregnene-20-carboxyl-CoA. 3,22-Dioxochol-4-en-24-oyl-CoA + CoA <=> 3-Oxopregnene-20-carboxyl-CoA + Acetyl-CoA (R13471, EC 2.3.1.16). Catalysed by acetyl-CoA acyltransferase: C3E78_01225, C3E78_02930.

This pathway is Steroid degradation - Aeromicrobium chenweiae.
KEGG pathway aez00984
Class: Metabolism > Xenobiotics biodegradation and metabolism
